Biosynthesis of vancomycin group antibiotics - Geobacter anodireducens
KEGG pathway gao01055
Organism: Geobacter anodireducens (Prokaryotes > Bacteria > Thermodesulfobacteriota > Geobacter)
Genes are placed on KEGG's reference pathway by orthology. The organism may not use every step.
Only part of this genome's gene assignments is listed here.
Class: Metabolism > Metabolism of terpenoids and polyketides

## Reactions
- dTDP-glucose => dTDP-4-oxo-6-deoxy-D-glucose. dTDP-glucose <=> dTDP-4-oxo-6-deoxy-D-glucose + H2O (R06513, EC 4.2.1.46). Catalysed by dTDP-glucose 4,6-dehydratase: A2G06_05670.
